Organism: Oryza sativa ssp. indica
Source: MapMan bin assignment (PLAZA 5.0)

Genes assigned to this bin (1):
- OsR498G0611613700.01

MapMan bin: DNA damage response > base excision repair (BER) > DNA repair protein (XRCC1)
Identifier: 14.5.7
Parent bin: DNA damage response > base excision repair (BER)
